# Polyamine metabolism > putrescine biosynthesis > cytosolic pathway

Organism: Glycine max
Source: MapMan bin assignment (MapMan store resource 533)

Polyamine metabolism > putrescine biosynthesis > cytosolic pathway > ornithine decarboxylase (2):
LOC548088, ODC2

Identifier: 8.1.2
Parent bin: Polyamine metabolism > putrescine biosynthesis
Child terms with annotated genes: Polyamine metabolism > putrescine biosynthesis > cytosolic pathway > ornithine decarboxylase (2)
